Biosynthesis of various plant secondary metabolites - Methanothermobacter wolfeii
KEGG pathway mwo00999
Organism: Methanothermobacter wolfeii (Prokaryotes > Archaea > Methanobacteriota > Methanothermobacter)
Projected from a reference pathway through KEGG orthologs, so not all of it need apply to this organism.
Class: Metabolism > Biosynthesis of other secondary metabolites

Reactions:
* L-Methionine => S-Adenosyl-L-methionine. Orthophosphate + Diphosphate + S-Adenosyl-L-methionine <=> ATP + L-Methionine + H2O (R00177, EC 2.5.1.6). Catalysed by S-adenosylmethionine synthetase: mat (MWSIV6_1757).
* 3-Dehydroshikimate => 3,5-Dehydroshikimate. 3-Dehydroshikimate + NADP+ <=> 3,5-Dehydroshikimate + NADPH + H+ (R12885, EC 1.1.1.25). Catalysed by shikimate dehydrogenase: aroE (MWSIV6_0654).
